Polycomb repressive complex - Thermothelomyces thermophilus
KEGG pathway mtm03083
Organism: Thermothelomyces thermophilus (Eukaryotes > Fungi > Ascomycetes > Sordariomycetes)
Projected from a reference pathway through KEGG orthologs, so not all of it need apply to this organism.
Class: Genetic Information Processing > Chromosome

[Genes]
* MYCTH_2299279: hypothetical protein [K11462]
* MYCTH_79137: hypothetical protein [K10752]
* MYCTH_2308798: hypothetical protein [K06689; EC 2.3.2.23]
* MYCTH_2067166: hypothetical protein [K03094]
* MYCTH_2315211: hypothetical protein [K03094]
* MYCTH_2302176: hypothetical protein [K11838; EC 3.4.19.12]
* MYCTH_2296626: hypothetical protein [K03115]
* MYCTH_2307068: hypothetical protein [K03115]
* MYCTH_2309017: hypothetical protein [K11805]
* MYCTH_2298036: hypothetical protein [K14827]
* MYCTH_2294191: hypothetical protein [K14963]
* MYCTH_76403: histone deacetylase RPD3-like protein [K06067; EC 3.5.1.98]
